Organism: Thauera aromatica K172. Proteins placed by automatic annotation (unreviewed entries).

Member: glycine hydroxymethyltransferase (EC 2.1.2.1). Genes: glyA (Tharo_0290, A0A2R4BIU9), glyA (Tharo_2382, A0A2R4BPM1)
  (6R)-5,10-methylene-5,6,7,8-tetrahydrofolate + glycine + H2O = (6S)-5,6,7,8-tetrahydrofolate + L-serine [RHEA:15481]
Member: methylenetetrahydrofolate reductase (NADH) (EC 1.5.1.54); methylenetetrahydrofolate reductase [NAD(P)H] (EC 1.5.1.20). Genes: Tharo_0188 (A0A2R4BIJ0), Tharo_0439 (A0A2R4BJ96), Tharo_1998 (A0A2R4BNU0)
  (6S)-5-methyl-5,6,7,8-tetrahydrofolate + NAD(+) = (6R)-5,10-methylene-5,6,7,8-tetrahydrofolate + NADH + H(+) [RHEA:19821]
Member: methylenetetrahydrofolate dehydrogenase (NADP(+)) (EC 1.5.1.5); methenyltetrahydrofolate cyclohydrolase (EC 3.5.4.9). Genes: folD (Tharo_0187, A0A2R4BII7), folD (Tharo_2623, A0A2R4BQ99)
  (6R)-5,10-methylene-5,6,7,8-tetrahydrofolate + NADP(+) = (6R)-5,10-methenyltetrahydrofolate + NADPH [RHEA:22812]
  (6R)-5,10-methenyltetrahydrofolate + H2O = (6R)-10-formyltetrahydrofolate + H(+) [RHEA:23700]

Pathway: tetrahydrofolate interconversion (one-carbon metabolism) in Thauera aromatica K172.
